Purine metabolism in Parolsenella catena
Subsystem of 2003188.3 (emmamglass/ProbioticsAndWomensHealth), a genome-scale metabolic model of Parolsenella catena. It holds 69 reactions and 74 genes.
The model file names no subsystems; reactions are grouped by the subsystem or pathway that their identifiers have in BiGG, VMH, KEGG or MetaCyc, so a group may be only a fragment of its pathway.
The model names genes by KEGG entries, such as dhd:Dhaf_3727. These are probably homologs, not this organism's own genes.

reaction | equation | compartment | EC | gene rule | PMID
3.6.4.9-RXN | H2O + ATP => ADP + Phosphate + H+ | cytosol | 3.6.1.15, 3.6.1.3, 3.6.1.5 | dhd:Dhaf_3727 or mdv:C5Q96_00030 or dvl:Dvul_0060 or cgo:Corgl_0653 or saf:SULAZ_1426 or mpt:Mpe_A1645 or kphy:AOZ06_37535 or aaxa:NCTC10138_00241 or eda:GWR55_07285 or mgy:MGMSRv2__0875 | -
Glutamine Ribosylpyrophosphate 5-Phosphate Amidotransferase | H2O + L-Glutamine + PRPP => 5-Phosphoribosylamine + PPi + L-Glutamate + H+ | cytosol | 2.4.2.14 | pcat:Pcatena_00270 | -
Phosphoribosylglycinamide Synthetase | ATP + Glycine + 5-Phosphoribosylamine => ADP + Phosphate + H+ + GAR | cytosol | 6.3.4.13 | pcat:Pcatena_00200 | -
Phosphoribosylglycinamide Formyltransferase | 10-Formyltetrahydrofolate + GAR <=> H+ + Tetrahydrofolate + N-Formyl-GAR | cytosol | 2.1.2.2 | pcat:Pcatena_00290 | -
10-Formyltetrahydrofolate:5'-phosphoribosyl-5-amino-4- | AICAR + 10-Formyltetrahydrofolate <=> FAICAR + Tetrahydrofolate | cytosol | 2.1.2.3 | pcat:Pcatena_01050 | -
IMP 1,2-hydrolase (decyclizing) | FAICAR => IMP + H2O | cytosol | 2.1.2.3, 3.5.4.10 | pcat:Pcatena_01050 | -
5'-AMP nucleotidase | H2O + IMP <=> Phosphate + Inosine | cytosol | 3.1.3.5, 3.1.3.99 | bih:BIP78_1623 | -
IMP dehydrogenase | H2O + NAD + IMP <=> NADH + H+ + XMP | cytosol | 1.1.1.205 | pcat:Pcatena_07110 | -
Gmp Synthetase | ATP + NH3 + XMP => PPi + AMP + 3 H+ + GMP | cytosol | 6.3.4.1, 6.3.5.2 | pcat:Pcatena_14720 | -
Guanylate Kinase | GMP + ATP + H+ <=> ADP + GDP | cytosol | 2.7.4.8 | pcat:Pcatena_07410 or plan:A1s21148_03735 | -
5'-AMP nucleotidase | H2O + GMP <=> Phosphate + Guanosine | cytosol | 3.1.3.5 | bih:BIP78_1623 | -
GMP synthase | H2O + ATP + L-Glutamine + XMP => PPi + AMP + L-Glutamate + 3 H+ + GMP | cytosol | 6.3.5.2 | pcat:Pcatena_14720 | -
Xanthosine 5'-Phosphate Phosphohydrolase | H2O + XMP => Phosphate + Xanthosine | cytosol | 3.1.3.5 | bih:BIP78_1623 | -
ADENYLOSUCCINATE-SYNTHASE-RXN | GTP + L-Aspartate + IMP => Phosphate + GDP + 2 H+ + Adenylosuccinate | cytosol | 6.3.4.4 | pcat:Pcatena_00190 | -
6-N-(1,2-dicarboxyethyl)AMP AMP-lyase | Adenylosuccinate <=> AMP + Fumarate | cytosol | 4.3.2.2 | pcat:Pcatena_15630 | -
6-N-(1,2-Dicarboxyethyl)Amp Amp-Lyase | SAICAR <=> Fumarate + AICAR | cytosol | 4.3.2.2 | pcat:Pcatena_15630 | -
Phosphoribosylformylglycinamidine Synthase | H2O + ATP + L-Glutamine + N-Formyl-GAR => ADP + Phosphate + L-Glutamate + H+ + 5'-Phosphoribosylformylglycinamidine | cytosol | 6.3.5.3 | pcat:Pcatena_13680 | -
Phosphoribosylformylglycinamidine Cyclo-Ligase | 5'-Phosphoribosylformylglycinamidine + ATP <=> AIR + ADP + Phosphate + H+ | cytosol | 6.3.3.1 | pcat:Pcatena_00280 | -
Adp-Ribose Pyrophosphatase | ADPribose + H2O => AMP + 2 H+ + ribose-5-phosphate | cytosol | 3.6.1.-, 3.6.1.13, 3.6.1.21 | pcat:Pcatena_13600 or pcat:Pcatena_00210 | -
Deoxyguanosine:orthophosphate ribosyltransferase | deoxyribose-1-phosphate + Guanine => Deoxyguanosine + Phosphate | cytosol | 2.4.2.1, 2.4.2.4 | pcat:Pcatena_11530 | -
dGTP triphosphohydrolase | dGTP + H2O <=> Deoxyguanosine + H+ + Triphosphate | cytosol | 3.1.5.1 | pcat:Pcatena_09480 or pcat:Pcatena_08350 | -
Diphosphate 5-Phospho-Alpha-D-Ribosyltransferase | PRPP + Guanine => PPi + H+ + GMP | cytosol | 2.4.2.22, 2.4.2.7, 2.4.2.8 | pcat:Pcatena_15440 or syf:Synpcc7942_2454 or pcat:Pcatena_07860 or pcat:Pcatena_02610 | -
Adenylate Cyclase, Nucleus | ATP => cAMP + PPi + H+ | cytosol | 4.6.1.1 | noh:G5V57_28390 or mym:A176_002967 or spkc:KC8_06955 or ter:Tery_3412 or lfs:HFV01_24045 or emx:FKV68_21460 or mets:DK389_24730 or aba:Acid345_2395 or arp:NIES39_E02730 or bof:FQV39_14950 | -
Adenosine 3',5'-Phosphate 5'-Nucleotidohydrolase, Nucleus | H2O + cAMP => AMP + H+ | cytosol | 3.1.4.17, 3.1.4.53 | fsy:FsymDg_3445 or eio:H9L01_08020 | -
Guanylate Cyclase, Nucleus | GTP => cGMP + PPi + H+ | cytosol | 4.6.1.1, 4.6.1.2 | noh:G5V57_28390 or mym:A176_002967 or spkc:KC8_06955 or ter:Tery_3412 or lfs:HFV01_24045 or emx:FKV68_21460 or mets:DK389_24730 or aba:Acid345_2395 or arp:NIES39_E02730 or bof:FQV39_14950 | -
1-(5'-Phosphoribosyl)-5-Amino-4-Imidazolecarboxamide:Pyrophosphate Phosphoribosyltransferase | 5-Amino-4-imidazolecarboxyamide + PRPP => AICAR + PPi + H+ | cytosol | 2.4.2.7 | syf:Synpcc7942_2454 or pcat:Pcatena_07860 | -
ATP:carbamate phosphotransferase | ADP + 2 H+ + Carbamoylphosphate => ATP + CO2 + NH3 | cytosol | 2.7.2.2 | pcat:Pcatena_09760 | -
Sulfate Adenylyltransferase | PPi + APS => ATP + Sulfate | cytosol | 2.7.7.4 | nio:NITINOP_1277 or rbm:TEF_01220 or cuv:CUREI_10180 or pmob:HG718_01310 or fer:FNB15_04195 or rpa:RPA0753 or bomb:GT348_07960 | -
Adenylylsulfate Kinase | ATP + APS <=> ADP + 3-phosphoadenylylsulfate + H+ | cytosol | 2.7.1.25 | nio:NITINOP_1277 or rbm:TEF_01220 or pmob:HG718_01310 or fer:FNB15_04195 or rpa:RPA0753 or bomb:GT348_07960 | -
APS:ATP adenylyltransferase | ATP + APS => Sulfate + H+ + AppppA | cytosol | 2.7.7.53 | acto:C3V41_07755 | -
Bis(5'-Nucleosyl)-Tetraphosphatase (Symmetrical) | AppppA + H2O <=> 2 ADP | cytosol | 3.6.1.41 | chj:NCTC10426_00743 | -
ADP:ATP adenylyltransferase | ATP + ADP => Phosphate + H+ + AppppA | cytosol | 2.7.7.53 | acto:C3V41_07755 | -
5'-Nucleotidase | H2O + AMP => Phosphate + Adenosine | cytosol | 3.1.3.5 | bih:BIP78_1623 | -
Purine Nucleoside Phosphorylase | Adenosine + Phosphate <=> Adenine + Ribose 1-phosphate | cytosol | 2.4.2.1 | pcat:Pcatena_11530 | -
Deoxyadenosine:orthophosphate ribosyltransferase | Adenine + deoxyribose-1-phosphate => Deoxyadenosine + Phosphate | cytosol | 2.4.2.1 | pcat:Pcatena_11530 | -
ADENPRIBOSYLTRAN-RXN | PRPP + Adenine => PPi + AMP + H+ | cytosol | 2.4.2.7, 2.4.2.8 | pcat:Pcatena_15440 or syf:Synpcc7942_2454 or pcat:Pcatena_07860 | -
Adenine aminohydrolase | H2O + H+ + Adenine <=> NH3 + HYXN | cytosol | 3.5.4.2 | pcat:Pcatena_10930 | -
Inosine:Phosphate Alpha-D-Ribosyltransferase | HYXN + Ribose 1-phosphate => Inosine + Phosphate | cytosol | 2.4.2.1, 2.4.2.15 | pcat:Pcatena_11530 | -
Deoxyinosine:orthophosphate ribosyltransferase | HYXN + deoxyribose-1-phosphate => Deoxyinosine + Phosphate | cytosol | 2.4.2.1, 2.4.2.4 | pcat:Pcatena_11530 | -
Hypoxanthine Phosphoribosyltransferase | PRPP + HYXN => PPi + H+ + IMP | cytosol | 2.4.2.8 | pcat:Pcatena_15440 | -
Hypoxanthine:Nad+ Oxidoreductase | H2O + NAD + HYXN <=> NADH + H+ + XAN | cytosol | 1.17.1.4 | mta:Moth_1999 or bce:BC3165 or pcat:Pcatena_09830 or pcat:Pcatena_09820 or fpla:A4U99_00260 | -
Xanthosine:Orthophosphate Ribosyltransferase | XAN + Ribose 1-phosphate => Xanthosine + Phosphate | cytosol | 2.4.2.-, 2.4.2.1 | pcat:Pcatena_11530 | -
Xmp:Pyrophosphate Phosphoribosyltransferase | PRPP + XAN => XMP + PPi + H+ | cytosol | 2.4.2.22, 2.4.2.8 | pcat:Pcatena_15440 or pcat:Pcatena_02610 | -
Xanthine Dehydrogenase | H2O + NAD + XAN <=> NADH + H+ + Urate | cytosol | 1.1.1.204, 1.17.1.4 | mta:Moth_1999 or bce:BC3165 or pcat:Pcatena_09830 or pcat:Pcatena_09820 or fpla:A4U99_00260 | -
Urate,Nadh:Oxygen Oxidoreductase (5-Hydroxyisourate Forming) | NADH + O2 + Urate + H+ => NAD + 5-Hydroxyisourate + H2O | cytosol | 1.14.13.113 | kgy:EHF36_08190 | -
Amp Phosphoribohydrolase | H2O + AMP <=> alpha-D-Ribose 5-phosphate + Adenine | cytosol | 3.2.2.4 | xpo:XPG1_2741 | -
Purine Nucleoside Phosphorylase | Guanine + Ribose 1-phosphate => Guanosine + Phosphate | cytosol | 2.4.2.1, 2.4.2.15 | pcat:Pcatena_11530 | -
2'-Deoxyadenosine 5'-monophosphate phosphohydrolase | dAMP + H2O => Phosphate + Deoxyadenosine | cytosol | 3.1.3.5 | bih:BIP78_1623 | -
Gtp Diphosphokinase | ATP + GTP <=> AMP + 2 H+ + Guanosine 5'-triphosphate,3'-diphosphate | cytosol | 2.7.6.5 | pcat:Pcatena_11260 | -
Guanosine-5'-Triphosphate,3'-Diphosphate Pyrophosphatase | Guanosine 5'-triphosphate,3'-diphosphate + H2O => Guanosine 3',5'-bis(diphosphate) + Phosphate + H+ | cytosol | 3.6.1.11, 3.6.1.40 | pcat:Pcatena_01580 | -
Guanosine-3',5'-bis(diphosphate) 3'-pyrophosphohydrolase | H2O + Guanosine 3',5'-bis(diphosphate) => PPi + GDP | cytosol | 3.1.7.2 | pcat:Pcatena_11260 | -
Guanine Deaminase | H2O + H+ + Guanine => NH3 + XAN | cytosol | 3.5.4.3 | pcat:Pcatena_09940 or bse:Bsel_0248 | -
5-carboxyamino-1-(5-phospho-D-ribosyl)imidazole carboxymutase | 5'-Phosphoribosyl-4-carboxy-5-aminoimidazole => 5-phosphoribosyl-5-carboxyaminoimidazole + H+ | cytosol | 5.4.99.18 | pcat:Pcatena_00250 or thy:A3L12_03135 | -
GTP:pyruvate 2-O-phosphotransferase | GDP + Phosphoenolpyruvate + H+ <=> Pyruvate + GTP | cytosol | 2.7.1.40 | pcat:Pcatena_12700 | -
dATP:pyruvate O2-phosphotransferase | Phosphoenolpyruvate + H+ + dGDP <=> Pyruvate + dGTP | cytosol | 2.7.1.40 | pcat:Pcatena_12700 | -
dATP:pyruvate 2-O-phosphotransferase | dADP + Phosphoenolpyruvate + H+ <=> dATP + Pyruvate | cytosol | 2.7.1.40 | pcat:Pcatena_12700 | -
2'-Deoxyguanosine 5'-triphosphate diphosphohydrolase | H2O + dGTP => PPi + 2 H+ + dGMP | cytosol | 3.6.1.-, 3.6.1.19 | pcat:Pcatena_13450 or gct:GC56T3_0826 | -
Dgmp Phosphotransferase | dGMP + ATP + H+ <=> dGDP + ADP | cytosol | 2.7.4.12, 2.7.4.8 | pcat:Pcatena_07410 or plan:A1s21148_03735 | -
2'-Deoxyguanosine 5'-diphosphate:oxidized-thioredoxin | GDP + trdrd <=> H2O + dGDP + trdox | cytosol | 1.17.4.1 | saga:M5M_05085 | -
2'-Deoxyadenosine 5'-diphosphate:oxidized-thioredoxin | ADP + trdrd <=> H2O + dADP + trdox | cytosol | 1.17.4.1 | saga:M5M_05085 | -
Atp:Damp Phosphotransferase | ATP + H+ + dAMP <=> ADP + dADP | cytosol | 2.7.4.11, 2.7.4.3 | pcat:Pcatena_02220 | -
2'-Deoxyguanosine 5'-monophosphate phosphohydrolase | H2O + dGMP => Phosphate + Deoxyguanosine | cytosol | 3.1.3.5 | bih:BIP78_1623 | -
Adenylokinase | ATP + AMP + H+ <=> 2 ADP | cytosol | 2.7.4.3 | pcat:Pcatena_02220 | -
Phosphoribosylaminoimidazole-Succinocarboxamide Synthetase | ATP + L-Aspartate + 5'-Phosphoribosyl-4-carboxy-5-aminoimidazole => ADP + Phosphate + 2 H+ + SAICAR | cytosol | 6.3.2.6 | pcat:Pcatena_15580 | -
2'-Deoxyinosine-5'-triphosphate pyrophosphohydrolase | dITP + H2O => dIMP + PPi + 2 H+ | cytosol | 3.6.1.-, 3.6.1.19 | pcat:Pcatena_13450 or gct:GC56T3_0826 | -
XTP pyrophosphohydrolase | XTP + H2O => PPi + 2 H+ + XMP | cytosol | 3.6.1.-, 3.6.1.19, 3.6.1.66 | pcat:Pcatena_13450 or gct:GC56T3_0826 | -
GTP diphosphohydrolase (diphosphate-forming) | H2O + GTP => PPi + 2 H+ + GMP | cytosol | 3.6.1.19, 3.6.1.8 | pcat:Pcatena_13450 or eda:GWR55_07285 or gct:GC56T3_0826 | -
Inosine 5'-triphosphate pyrophosphohydrolase | ITP + H2O => PPi + 2 H+ + IMP | cytosol | 3.6.1.-, 3.6.1.19, 3.6.1.8 | pcat:Pcatena_13450 or eda:GWR55_07285 or gct:GC56T3_0826 | -
ATP Pyrophosphatase | H2O + ATP => PPi + AMP + 2 H+ | cytosol | 3.6.1.8 | eda:GWR55_07285 | -

Genes: kgy:EHF36_08190, dhd:Dhaf_3727, mdv:C5Q96_00030, dvl:Dvul_0060, cgo:Corgl_0653, saf:SULAZ_1426, mpt:Mpe_A1645, kphy:AOZ06_37535, aaxa:NCTC10138_00241, eda:GWR55_07285, mgy:MGMSRv2__0875, pcat:Pcatena_00290, pcat:Pcatena_00280, pcat:Pcatena_00270, pcat:Pcatena_13600, pcat:Pcatena_00210, pcat:Pcatena_13680, pcat:Pcatena_01050, pcat:Pcatena_15630, pcat:Pcatena_11530, pcat:Pcatena_07410, plan:A1s21148_03735, pcat:Pcatena_15440, syf:Synpcc7942_2454, pcat:Pcatena_07860, pcat:Pcatena_02610, chj:NCTC10426_00743, pcat:Pcatena_01580, noh:G5V57_28390, mym:A176_002967, spkc:KC8_06955, ter:Tery_3412, lfs:HFV01_24045, emx:FKV68_21460, mets:DK389_24730, aba:Acid345_2395, arp:NIES39_E02730, bof:FQV39_14950, pcat:Pcatena_09760, mta:Moth_1999, bce:BC3165, pcat:Pcatena_09830, pcat:Pcatena_09820, fpla:A4U99_00260, nio:NITINOP_1277, rbm:TEF_01220, cuv:CUREI_10180, pmob:HG718_01310, fer:FNB15_04195, rpa:RPA0753, bomb:GT348_07960, fsy:FsymDg_3445, eio:H9L01_08020, pcat:Pcatena_14720, pcat:Pcatena_10930, acto:C3V41_07755, pcat:Pcatena_09480, pcat:Pcatena_08350, bih:BIP78_1623, pcat:Pcatena_11260, pcat:Pcatena_09940, bse:Bsel_0248, pcat:Pcatena_00250, thy:A3L12_03135, pcat:Pcatena_12700, pcat:Pcatena_07110, pcat:Pcatena_00190, pcat:Pcatena_00200, saga:M5M_05085, pcat:Pcatena_02220, pcat:Pcatena_15580, xpo:XPG1_2741, pcat:Pcatena_13450, gct:GC56T3_0826